Glycerophospholipid metabolism in Pseudomonas psychrophila RGCB 166 (part 1 of 2)
Subsystem of AGORA2 Pseudomonas psychrophila RGCB 166, a genome-scale metabolic model of Pseudomonas psychrophila RGCB 166, version 2.01. It holds 170 reactions and 23 genes.
Reactions are grouped by the subsystem they have in other AGORA2 strains.

1. 14-methyl-hexa-decanoyl-ACP[acyl-carrier-protein] transferase, EC 2.3.1.180
   14-methyl-hexa-decanoyl-ACP + CoA <=> acyl carrier protein + fa12coa,Anteiso-C17:0 CoA Anteisoheptadecanoyl-CoA  (cytoplasm)
   Genes: TU76_RS01810

2. 2-methylbutanoyl-CoA[acyl-carrier-protein] transferase, EC 2.3.1.180
   2-methylbutanoyl-CoA(4-) + acyl carrier protein <=> 2-methylbutanoyl-ACP,2-methylbutyryl-ACP + CoA  (cytoplasm)
   Genes: TU76_RS01810

3. 12-methyl-tetra-decanoyl-ACP[acyl-carrier-protein] transferase, EC 2.3.1.180
   12-methyl-tetra-decanoyl-ACP + CoA <=> acyl carrier protein + fa4coa,Anteiso-C15:0 CoA Anteisopentadecanoyl-CoA  (cytoplasm)
   Genes: TU76_RS01810

4. 2-methylpropionyl-CoA[acyl-carrier-protein] transferase, EC 2.3.1.180
   acyl carrier protein + isobutyryl-CoA(4-) <=> 2-methylpropionyl-ACP,isobutyryl-ACP + CoA  (cytoplasm)
   Genes: TU76_RS01810

5. 14-methyl-pentadecanoyl-ACP[acyl-carrier-protein] transferase, EC 2.3.1.180
   14-methyl-pentadecanoyl-ACP + CoA <=> acyl carrier protein + fa6coa,Iso-C16:0 CoA Isohexadecanoyl-CoA  (cytoplasm)
   Genes: TU76_RS01810

6. 15-methyl-hexa-decanoyl-ACP[acyl-carrier-protein] transferase, EC 2.3.1.180
   15-methyl-hexa-decanoyl-ACP + CoA <=> acyl carrier protein + fa11coa, Iso-C17:0 CoA Isoheptadecanoyl-CoA  (cytoplasm)
   Genes: TU76_RS01810

7. 13-methyl-tetra-decanoyl-ACP[acyl-carrier-protein] transferase, EC 2.3.1.180
   13-methyl-tetra-decanoyl-ACP + CoA <=> acyl carrier protein + fa3coa,Iso-C15:0 CoA Isopentadecanoyl-CoA  (cytoplasm)
   Genes: TU76_RS01810

8. 12-methyl-tridecanoyl-ACP[acyl-carrier-protein] transferase, EC 2.3.1.180
   12-methyl-tridecanoyl-ACP + CoA <=> acyl carrier protein + fa1coa,Iso-C14:0 CoA Isotetradecanoyl-CoA  (cytoplasm)
   Genes: TU76_RS01810

9. 3-methylbutanoyl-CoA[acyl-carrier-protein] transferase, EC 2.3.1.180
   acyl carrier protein + Isovaleryl-CoA <=> 3-methylbutanoyl-ACP,isovaleryl-ACP + CoA  (cytoplasm)
   Genes: TU76_RS01810

10. hexadecanoyl-ACP[acyl-carrier-protein] transferase, EC 2.3.1.180
   CoA + Palmitoyl-ACP (n-C16:0ACP) <=> acyl carrier protein + Palmitoyl-CoA (n-C16:0CoA)  (cytoplasm)
   Genes: TU76_RS01810

11. stearyl-ACP[acyl-carrier-protein] transferase, EC 2.3.1.180
   CoA + Octadecanoyl-ACP (n-C18:0ACP) <=> acyl carrier protein + Stearoyl-CoA (n-C18:0CoA)  (cytoplasm)
   Genes: TU76_RS01810

12. tetradecanoyl-ACP[acyl-carrier-protein] transferase, EC 2.3.1.180
   CoA + Myristoyl-ACP (n-C14:0ACP) <=> acyl carrier protein + Tetradecanoyl-CoA (n-C14:0CoA)  (cytoplasm)
   Genes: TU76_RS01810

13. myristoyl-1-acylglycerol-3-phosphate O-acyltransferase, EC 2.3.1.51
   1-tetradecanoyl-sn-glycerol 3-phosphate + Tetradecanoyl-CoA (n-C14:0CoA) => CoA + 1,2-ditetradecanoyl-sn-glycerol 3-phosphate  (cytoplasm)
   Genes: TU76_RS13310 or TU76_RS01300 or TU76_RS20965

14. CDP-diacylglycerol synthetase (n-C14:0), EC 2.7.7.41
   CTP + H+ + 1,2-ditetradecanoyl-sn-glycerol 3-phosphate => CDP-1,2-ditetradecanoylglycerol + Diphosphate  (cytoplasm)
   Genes: TU76_RS07610

15. Phosphatidylglycerol synthase (n-C14:0), EC 2.7.8.5
   CDP-1,2-ditetradecanoylglycerol + Glycerol 3-phosphate => CMP + H+ + Phosphatidylglycerophosphate (ditetradecanoyl, n-C14:0)  (cytoplasm)
   Genes: TU76_RS13465

16. Phosphatidylserine syntase (n-C14:0), EC 2.7.8.8
   CDP-1,2-ditetradecanoylglycerol + L-serine => CMP + H+ + phosphatidylserine (ditetradecanoyl, n-C14:0)  (cytoplasm)
   Genes: TU76_RS14545 or TU76_RS22395

17. Phosphatidylserine decarboxylase (n-C14:0), EC 4.1.1.65
   H+ + phosphatidylserine (ditetradecanoyl, n-C14:0) => CO2 + phosphatidylethanolamine (ditetradecanoyl, n-C14:0)  (cytoplasm)
   Genes: TU76_RS17780

18. stearoyl-1-acylglycerol-3-phosphate O-acyltransferase, EC 2.3.1.51
   1-octadecanoyl-sn-glycerol 3-phosphate + Stearoyl-CoA (n-C18:0CoA) => CoA + 1,2-dioctadecanoyl-sn-glycerol 3-phosphate  (cytoplasm)
   Genes: TU76_RS20965 or TU76_RS01300 or TU76_RS13310

19. CDP-diacylglycerol synthetase (n-C18:0), EC 2.7.7.41
   CTP + H+ + 1,2-dioctadecanoyl-sn-glycerol 3-phosphate => CDP-1,2-dioctadecanoylglycerol + Diphosphate  (cytoplasm)
   Genes: TU76_RS07610

20. Phosphatidylglycerol synthase (n-C18:0), EC 2.7.8.5
   CDP-1,2-dioctadecanoylglycerol + Glycerol 3-phosphate => CMP + H+ + Phosphatidylglycerophosphate (dioctadecanoyl, n-C18:0)  (cytoplasm)
   Genes: TU76_RS13465

21. phosphatidylglycerol phosphate phosphatase (n-C18:0), EC 3.1.3.27
   H2O + Phosphatidylglycerophosphate (dioctadecanoyl, n-C18:0) => Phosphatidylglycerol (dioctadecanoyl, n-C18:0) + phosphate  (cytoplasm)

22. stearoyl-cardiolipin synthase, EC 2.7.8.-
   2 Phosphatidylglycerol (dioctadecanoyl, n-C18:0) <=> cardiolipin (tetraoctadecanoyl, n-C18:0) + Glycerol  (cytoplasm)
   Genes: TU76_RS23185 or TU76_RS21150 or TU76_RS13295

23. myristoyl-cardiolipin synthase, EC 2.7.8.-
   2 Phosphatidylglycerol (ditetradecanoyl, n-C14:0) <=> cardiolipin (tetratetradecanoyl, n-C14:0) + Glycerol  (cytoplasm)
   Genes: TU76_RS23185 or TU76_RS13295 or TU76_RS21150

24. palmitoyl-cardiolipin synthase, EC 2.7.8.-
   2 Phosphatidylglycerol (dihexadecanoyl, n-C16:0) <=> cardiolipin (tetrahexadecanoyl, n-C16:0) + Glycerol  (cytoplasm)
   Genes: TU76_RS21150 or TU76_RS13295 or TU76_RS23185

25. anteisopentadecanoyl-cardiolipin synthase, EC 2.7.8.-
   2 Phosphatidylglycerol (12-methyl-tetradecanoyl, anteiso-C15) <=> cardiolipin (12-methyl-tetradecanoyl, anteiso-C15) + Glycerol  (cytoplasm)
   Genes: TU76_RS23185 or TU76_RS21150 or TU76_RS13295

26. anteisoheptadecanoyl-cardiolipin synthase, EC 2.7.8.-
   2 Phosphatidylglycerol (14-methyl-hexadecanoyl, anteiso-C17) <=> cardiolipin (14-methyl-hexadecanoyl, anteiso-C17) + Glycerol  (cytoplasm)
   Genes: TU76_RS21150 or TU76_RS13295 or TU76_RS23185

27. isotetradecanoyl-cardiolipin synthase, EC 2.7.8.-
   2 Phosphatidylglycerol (12-methyltridecanoyl, iso-C14) <=> cardiolipin (12-methyl-tridecanoyl, iso-C14) + Glycerol  (cytoplasm)
   Genes: TU76_RS13295 or TU76_RS21150 or TU76_RS23185

28. isopentadecanoyl-cardiolipin synthase, EC 2.7.8.-
   2 Phosphatidylglycerol (13-methyltetradecanoyl, iso-C15) <=> cardiolipin (13-methyl-tetradecanoyl, iso-C15) + Glycerol  (cytoplasm)
   Genes: TU76_RS23185 or TU76_RS13295 or TU76_RS21150

29. isohexadecanoyl-cardiolipin synthase, EC 2.7.8.-
   2 Phosphatidylglycerol (14-methylpentadecanoyl, iso-C16) <=> cardiolipin (14-methyl-pentadecanoyl, iso-C16) + Glycerol  (cytoplasm)
   Genes: TU76_RS21150 or TU76_RS13295 or TU76_RS23185

30. isoheptadecanoyl-cardiolipin synthase, EC 2.7.8.-
   2 Phosphatidylglycerol (15-methyl-hexadecanoyl, iso-C17) <=> cardiolipin (15-methyl-hexadecanoyl, iso-C17) + Glycerol  (cytoplasm)
   Genes: TU76_RS13295 or TU76_RS21150 or TU76_RS23185

31. Glycerol Kinase, EC 2.7.1.30
   ATP + Glycerol => ADP + Glycerol 3-phosphate + H+  (cytoplasm)
   Genes: TU76_RS03645

32. glycerol-3-phosphate acyltransferase (C12:0), EC 2.3.1.15
   Dodecanoyl-ACP (n-C12:0ACP) + Glycerol 3-phosphate => 1-acyl-sn-glycerol 3-phosphate(2-) + acyl carrier protein  (cytoplasm)
   Genes: TU76_RS07510 or (TU76_RS01815 and TU76_RS19120)

33. 1-tetradecanoyl-sn-glycerol 3-phosphate O-acyltransferase (n-C12:0), EC 2.3.1.51
   1-acyl-sn-glycerol 3-phosphate(2-) + Dodecanoyl-ACP (n-C12:0ACP) => acyl carrier protein + 1,2-didodecanoyl-sn-glycerol 3-phosphate  (cytoplasm)
   Genes: TU76_RS20965 or TU76_RS01300 or TU76_RS13310

34. CDP-diacylglycerol synthetase (n-C12:0), EC 2.7.7.41
   CTP + H+ + 1,2-didodecanoyl-sn-glycerol 3-phosphate => CDP-1,2-didodecanoylglycerol + Diphosphate  (cytoplasm)
   Genes: TU76_RS07610

35. Phosphatidylglycerol synthase (n-C12:0), EC 2.7.8.5
   CDP-1,2-didodecanoylglycerol + Glycerol 3-phosphate => CMP + H+ + Phosphatidylglycerophosphate (didodecanoyl, n-C12:0)  (cytoplasm)
   Genes: TU76_RS13465

36. Phosphatidylserine syntase (n-C12:0), EC 2.7.8.8
   CDP-1,2-didodecanoylglycerol + L-serine => CMP + H+ + phosphatidylserine (didodecanoyl, n-C12:0)  (cytoplasm)
   Genes: TU76_RS14545 or TU76_RS22395

37. Phosphatidylserine decarboxylase (n-C12:0), EC 4.1.1.65
   H+ + phosphatidylserine (didodecanoyl, n-C12:0) => CO2 + phosphatidylethanolamine (didodecanoyl, n-C12:0)  (cytoplasm)
   Genes: TU76_RS17780

38. Lysophospholipase L1 (2-acylglycerophosphotidate, n-C12:0), EC 3.1.1.5
   1-acyl-sn-glycerol 3-phosphate(2-) + H2O => laurate + Glycerol 3-phosphate + H+  (cytoplasm)
   Genes: TU76_RS12945 or TU76_RS23375

39. glycerol-3-phosphate acyltransferase (C14:0), EC 2.3.1.15
   Glycerol 3-phosphate + Myristoyl-ACP (n-C14:0ACP) => 1-tetradecanoyl-sn-glycerol 3-phosphate + acyl carrier protein  (cytoplasm)
   Genes: TU76_RS07510 or (TU76_RS01815 and TU76_RS19120)

40. 1-tetradecanoyl-sn-glycerol 3-phosphate O-acyltransferase (n-C14:0), EC 2.3.1.51
   1-tetradecanoyl-sn-glycerol 3-phosphate + Myristoyl-ACP (n-C14:0ACP) => acyl carrier protein + 1,2-ditetradecanoyl-sn-glycerol 3-phosphate  (cytoplasm)
   Genes: TU76_RS13310 or TU76_RS20965 or TU76_RS01300

41. Lysophospholipase L1 (2-acylglycerophosphotidate, n-C14:0), EC 3.1.1.5
   1-tetradecanoyl-sn-glycerol 3-phosphate + H2O => Glycerol 3-phosphate + H+ + tetradecanoate (n-C14:0)  (cytoplasm)
   Genes: TU76_RS12945 or TU76_RS23375

42. glycerol-3-phosphate acyltransferase (C14:1), EC 2.3.1.15
   Glycerol 3-phosphate + cis-tetradec-7-enoyl-[acyl-carrier protein] (n-C14:1) => 1-tetradec-7-enoyl-sn-glycerol 3-phosphate + acyl carrier protein  (cytoplasm)
   Genes: TU76_RS07510 or (TU76_RS19120 and TU76_RS01815)

43. 1-tetradec-7-enoyl-sn-glycerol 3-phosphate O-acyltransferase (n-C14:1), EC 2.3.1.51
   1-tetradec-7-enoyl-sn-glycerol 3-phosphate + cis-tetradec-7-enoyl-[acyl-carrier protein] (n-C14:1) => acyl carrier protein + 1,2-ditetradec-7-enoyl-sn-glycerol 3-phosphate  (cytoplasm)
   Genes: TU76_RS01300 or TU76_RS20965 or TU76_RS13310

44. CDP-diacylglycerol synthetase (n-C14:1), EC 2.7.7.41
   CTP + H+ + 1,2-ditetradec-7-enoyl-sn-glycerol 3-phosphate => CDP-1,2-ditetradec-7-enoylglycerol + Diphosphate  (cytoplasm)
   Genes: TU76_RS07610

45. Phosphatidylglycerol synthase (n-C14:1), EC 2.7.8.5
   CDP-1,2-ditetradec-7-enoylglycerol + Glycerol 3-phosphate => CMP + H+ + Phosphatidylglycerophosphate (ditetradec-7-enoyl, n-C14:1)  (cytoplasm)
   Genes: TU76_RS13465

46. Phosphatidylserine syntase (n-C14:1), EC 2.7.8.8
   CDP-1,2-ditetradec-7-enoylglycerol + L-serine => CMP + H+ + phosphatidylserine (ditetradec-7-enoyl, n-C14:1)  (cytoplasm)
   Genes: TU76_RS22395 or TU76_RS14545

47. Phosphatidylserine decarboxylase (n-C14:1), EC 4.1.1.65
   H+ + phosphatidylserine (ditetradec-7-enoyl, n-C14:1) => CO2 + phosphatidylethanolamine (ditetradec-7-enoyl, n-C14:1)  (cytoplasm)
   Genes: TU76_RS17780

48. Lysophospholipase L1 (2-acylglycerophosphotidate, n-C14:1), EC 3.1.1.5
   1-tetradec-7-enoyl-sn-glycerol 3-phosphate + H2O => Glycerol 3-phosphate + H+ + tetradecenoate (n-C14:1)  (cytoplasm)
   Genes: TU76_RS12945 or TU76_RS23375

49. glycerol-3-phosphate acyltransferase (C16:0), EC 2.3.1.15
   Glycerol 3-phosphate + Palmitoyl-ACP (n-C16:0ACP) => 1-hexadecanoyl-sn-glycerol 3-phosphate + acyl carrier protein  (cytoplasm)
   Genes: TU76_RS07510 or (TU76_RS19120 and TU76_RS01815)

50. palmitoyl-1-acylglycerol-3-phosphate O-acyltransferase, EC 2.3.1.51
   1-hexadecanoyl-sn-glycerol 3-phosphate + Palmitoyl-CoA (n-C16:0CoA) => CoA + 1,2-dihexadecanoyl-sn-glycerol 3-phosphate  (cytoplasm)
   Genes: TU76_RS01300 or TU76_RS20965 or TU76_RS13310

51. CDP-diacylglycerol synthetase (n-C16:0), EC 2.7.7.41
   CTP + H+ + 1,2-dihexadecanoyl-sn-glycerol 3-phosphate => CDP-1,2-dihexadecanoylglycerol + Diphosphate  (cytoplasm)
   Genes: TU76_RS07610

52. Phosphatidylglycerol synthase (n-C16:0), EC 2.7.8.5
   CDP-1,2-dihexadecanoylglycerol + Glycerol 3-phosphate => CMP + H+ + Phosphatidylglycerophosphate (dihexadecanoyl, n-C16:0)  (cytoplasm)
   Genes: TU76_RS13465

53. Phosphatidylserine syntase (n-C16:0), EC 2.7.8.8
   CDP-1,2-dihexadecanoylglycerol + L-serine => CMP + H+ + phosphatidylserine (dihexadecanoyl, n-C16:0)  (cytoplasm)
   Genes: TU76_RS22395 or TU76_RS14545

54. Phosphatidylserine decarboxylase (n-C16:0), EC 4.1.1.65
   H+ + phosphatidylserine (dihexadecanoyl, n-C16:0) => CO2 + phosphatidylethanolamine (dihexadecanoyl, n-C16:0)  (cytoplasm)
   Genes: TU76_RS17780

55. 1-hexadecanoyl-sn-glycerol 3-phosphate O-acyltransferase (n-C16:0), EC 2.3.1.51
   1-hexadecanoyl-sn-glycerol 3-phosphate + Palmitoyl-ACP (n-C16:0ACP) => acyl carrier protein + 1,2-dihexadecanoyl-sn-glycerol 3-phosphate  (cytoplasm)
   Genes: TU76_RS13310 or TU76_RS01300 or TU76_RS20965

56. Lysophospholipase L1 (2-acylglycerophosphotidate, n-C16:0), EC 3.1.1.5
   1-hexadecanoyl-sn-glycerol 3-phosphate + H2O => Glycerol 3-phosphate + H+ + Hexadecanoate (n-C16:0)  (cytoplasm)
   Genes: TU76_RS12945 or TU76_RS23375

57. glycerol-3-phosphate acyltransferase (C16:1), EC 2.3.1.15
   Glycerol 3-phosphate + cis-hexadec-9-enoyl-[acyl-carrier protein] (n-C16:1) => 1-hexadec-9-enoyl-sn-glycerol 3-phosphate + acyl carrier protein  (cytoplasm)
   Genes: TU76_RS07510 or (TU76_RS01815 and TU76_RS19120)

58. 1-hexadec-7-enoyl-sn-glycerol 3-phosphate O-acyltransferase (n-C16:1), EC 2.3.1.51
   1-hexadec-9-enoyl-sn-glycerol 3-phosphate + cis-hexadec-9-enoyl-[acyl-carrier protein] (n-C16:1) => acyl carrier protein + 1,2-dihexadec-9-enoyl-sn-glycerol 3-phosphate  (cytoplasm)
   Genes: TU76_RS13310 or TU76_RS20965 or TU76_RS01300

59. CDP-diacylglycerol synthetase (n-C16:1), EC 2.7.7.41
   CTP + H+ + 1,2-dihexadec-9-enoyl-sn-glycerol 3-phosphate => CDP-1,2-dihexadec-9-enoylglycerol + Diphosphate  (cytoplasm)
   Genes: TU76_RS07610

60. Phosphatidylglycerol synthase (n-C16:1), EC 2.7.8.5
   CDP-1,2-dihexadec-9-enoylglycerol + Glycerol 3-phosphate => CMP + H+ + Phosphatidylglycerophosphate (dihexadec-9-enoyl, n-C16:1)  (cytoplasm)
   Genes: TU76_RS13465

61. Phosphatidylserine syntase (n-C16:1), EC 2.7.8.8
   CDP-1,2-dihexadec-9-enoylglycerol + L-serine => CMP + H+ + phosphatidylserine (dihexadec-9-enoyl, n-C16:1)  (cytoplasm)
   Genes: TU76_RS22395 or TU76_RS14545

62. Phosphatidylserine decarboxylase (n-C16:1), EC 4.1.1.65
   H+ + phosphatidylserine (dihexadec-9-enoyl, n-C16:1) => CO2 + phosphatidylethanolamine (dihexadec-9enoyl, n-C16:1)  (cytoplasm)
   Genes: TU76_RS17780

63. Lysophospholipase L1 (2-acylglycerophosphotidate, n-C16:1), EC 3.1.1.5
   1-hexadec-9-enoyl-sn-glycerol 3-phosphate + H2O => Glycerol 3-phosphate + H+ + Hexadecenoate (n-C16:1)  (cytoplasm)
   Genes: TU76_RS12945 or TU76_RS23375

64. glycerol-3-phosphate acyltransferase (C18:0), EC 2.3.1.15
   Glycerol 3-phosphate + Octadecanoyl-ACP (n-C18:0ACP) => 1-octadecanoyl-sn-glycerol 3-phosphate + acyl carrier protein  (cytoplasm)
   Genes: TU76_RS07510 or (TU76_RS19120 and TU76_RS01815)

65. 1-octadecanoyl-sn-glycerol 3-phosphate O-acyltransferase (n-C18:0), EC 2.3.1.51
   1-octadecanoyl-sn-glycerol 3-phosphate + Octadecanoyl-ACP (n-C18:0ACP) => acyl carrier protein + 1,2-dioctadecanoyl-sn-glycerol 3-phosphate  (cytoplasm)
   Genes: TU76_RS20965 or TU76_RS01300 or TU76_RS13310

66. Lysophospholipase L1 (2-acylglycerophosphotidate, n-C18:0), EC 3.1.1.5
   1-octadecanoyl-sn-glycerol 3-phosphate + H2O => Glycerol 3-phosphate + H+ + octadecanoate (n-C18:0)  (cytoplasm)
   Genes: TU76_RS12945 or TU76_RS23375

67. glycerol-3-phosphate acyltransferase (C18:1), EC 2.3.1.15
   Glycerol 3-phosphate + cis-octadec-11-enoyl-[acyl-carrier protein] (n-C18:1) => 1-octadec-11-enoyl-sn-glycerol 3-phosphate + acyl carrier protein  (cytoplasm)
   Genes: TU76_RS07510 or (TU76_RS01815 and TU76_RS19120)

68. 1-octadec-7-enoyl-sn-glycerol 3-phosphate O-acyltransferase (n-C18:1), EC 2.3.1.51
   1-octadec-11-enoyl-sn-glycerol 3-phosphate + cis-octadec-11-enoyl-[acyl-carrier protein] (n-C18:1) => acyl carrier protein + 1,2-dioctadec-11-enoyl-sn-glycerol 3-phosphate  (cytoplasm)
   Genes: TU76_RS20965 or TU76_RS01300 or TU76_RS13310

69. CDP-diacylglycerol synthetase (n-C18:1), EC 2.7.7.41
   CTP + H+ + 1,2-dioctadec-11-enoyl-sn-glycerol 3-phosphate => CDP-1,2-dioctadec-11-enoylglycerol + Diphosphate  (cytoplasm)
   Genes: TU76_RS07610

70. Phosphatidylglycerol synthase (n-C18:1), EC 2.7.8.5
   CDP-1,2-dioctadec-11-enoylglycerol + Glycerol 3-phosphate => CMP + H+ + Phosphatidylglycerophosphate (dioctadec-11-enoyl, n-C18:1)  (cytoplasm)
   Genes: TU76_RS13465

71. Phosphatidylserine syntase (n-C18:1), EC 2.7.8.8
   CDP-1,2-dioctadec-11-enoylglycerol + L-serine => CMP + H+ + phosphatidylserine (dioctadec-11-enoyl, n-C18:1)  (cytoplasm)
   Genes: TU76_RS22395 or TU76_RS14545

72. Phosphatidylserine decarboxylase (n-C18:1), EC 4.1.1.65
   H+ + phosphatidylserine (dioctadec-11-enoyl, n-C18:1) => CO2 + phosphatidylethanolamine (dioctadec-11-enoyl, n-C18:1)  (cytoplasm)
   Genes: TU76_RS17780

73. Lysophospholipase L1 (2-acylglycerophosphotidate, n-C18:1), EC 3.1.1.5
   1-octadec-11-enoyl-sn-glycerol 3-phosphate + H2O => Glycerol 3-phosphate + H+ + octadecenoate (n-C18:1)  (cytoplasm)
   Genes: TU76_RS12945 or TU76_RS23375

74. anteisopentadecanoyl-glycerol-3-phosphate O-acyltransferase, EC 2.3.1.15
   fa4coa,Anteiso-C15:0 CoA Anteisopentadecanoyl-CoA + Glycerol 3-phosphate + H+ => 1-anteisopentadecanoyl-sn-glycerol 3-phosphate (12-methyl-tetradecanoyl, anteiso-C15) + CoA  (cytoplasm)
   Genes: TU76_RS07510 or (TU76_RS01815 and TU76_RS19120)

75. anteisopentadecanoyl-1-acylglycerol-3-phosphate O-acyltransferase, EC 2.3.1.51
   1-anteisopentadecanoyl-sn-glycerol 3-phosphate (12-methyl-tetradecanoyl, anteiso-C15) + fa4coa,Anteiso-C15:0 CoA Anteisopentadecanoyl-CoA => CoA + H+ + 1,2-dianteisopentadecanoyl-sn-glycerol 3-phosphate (12-methyl-tetradecanoyl, anteiso-C15)  (cytoplasm)
   Genes: TU76_RS01300 or TU76_RS20965 or TU76_RS13310

76. anteisopentadecanoyl-phosphatidate cytidylyltransferase, EC 2.7.7.41
   CTP + H+ + 1,2-dianteisopentadecanoyl-sn-glycerol 3-phosphate (12-methyl-tetradecanoyl, anteiso-C15) => CDP-1,2-dianteisopentadecanoylglycerol (12-methyl-tetradecanoyl, anteiso-C15) + Diphosphate  (cytoplasm)
   Genes: TU76_RS07610

77. anteisopentadecanoyl-CDPdiacylglycerolsn-glycerol-3-phosphate 3-phosphatidyltransferase, EC 2.7.8.5
   CDP-1,2-dianteisopentadecanoylglycerol (12-methyl-tetradecanoyl, anteiso-C15) + Glycerol 3-phosphate => CMP + H+ + Phosphatidylglycerophosphate (12-methyl-tetradecanoyl, anteiso-C15)  (cytoplasm)
   Genes: TU76_RS13465

78. anteisopentadecanoyl-CDPdiacylglycerol-serine O-phosphatidyltransferase, EC 2.7.8.8
   CDP-1,2-dianteisopentadecanoylglycerol (12-methyl-tetradecanoyl, anteiso-C15) + L-serine => CMP + H+ + Phosphatidylserine (12-methyl-tetradecanoyl, anteiso-C15)  (cytoplasm)
   Genes: TU76_RS14545 or TU76_RS22395

79. anteisopentadecanoyl-phosphatidylserine decarboxylase, EC 4.1.1.65
   H+ + Phosphatidylserine (12-methyl-tetradecanoyl, anteiso-C15) => CO2 + Phosphatidylethanolamine (12-methyl-tetradecanoyl, anteiso-C15)  (cytoplasm)
   Genes: TU76_RS17780

80. anteisoheptadecanoyl-glycerol-3-phosphate O-acyltransferase, EC 2.3.1.15
   fa12coa,Anteiso-C17:0 CoA Anteisoheptadecanoyl-CoA + Glycerol 3-phosphate => 1-anteisoheptadecanoyl-sn-glycerol 3-phosphate (14-methyl-hexadecanoyl, anteiso-C17) + CoA  (cytoplasm)
   Genes: TU76_RS07510 or (TU76_RS01815 and TU76_RS19120)

81. anteisoheptadecanoyl-1-acylglycerol-3-phosphate O-acyltransferase, EC 2.3.1.51
   1-anteisoheptadecanoyl-sn-glycerol 3-phosphate (14-methyl-hexadecanoyl, anteiso-C17) + fa12coa,Anteiso-C17:0 CoA Anteisoheptadecanoyl-CoA => CoA + 1,2-dianteisoheptadecanoyl-sn-glycerol 3-phosphate (14-methyl-hexadecanoyl, anteiso-C17)  (cytoplasm)
   Genes: TU76_RS20965 or TU76_RS01300 or TU76_RS13310

82. anteisoheptadecanoyl-phosphatidate cytidylyltransferase, EC 2.7.7.41
   CTP + H+ + 1,2-dianteisoheptadecanoyl-sn-glycerol 3-phosphate (14-methyl-hexadecanoyl, anteiso-C17) => CDP-1,2-dianteisoheptadecanoylglycerol (14-methyl-hexadecanoyl, anteiso-C17) + Diphosphate  (cytoplasm)
   Genes: TU76_RS07610

83. anteisoheptadecanoyl-CDPdiacylglycerolsn-glycerol-3-phosphate 3-phosphatidyltransferase, EC 2.7.8.5
   CDP-1,2-dianteisoheptadecanoylglycerol (14-methyl-hexadecanoyl, anteiso-C17) + Glycerol 3-phosphate => CMP + H+ + Phosphatidylglycerophosphate (14-methyl-hexadecanoyl, anteiso-C17)  (cytoplasm)
   Genes: TU76_RS13465

84. anteisoheptadecanoyl-Phosphatidylglycerophosphate phosphohydrolase, EC 3.1.3.27
   H2O + Phosphatidylglycerophosphate (14-methyl-hexadecanoyl, anteiso-C17) => Phosphatidylglycerol (14-methyl-hexadecanoyl, anteiso-C17) + phosphate  (cytoplasm)

85. anteisoheptadecanoyl-CDPdiacylglycerol-serine O-phosphatidyltransferase, EC 2.7.8.8
   CDP-1,2-dianteisoheptadecanoylglycerol (14-methyl-hexadecanoyl, anteiso-C17) + L-serine => CMP + H+ + Phosphatidylserine (14-methyl-hexadecanoyl, anteiso-C17)  (cytoplasm)
   Genes: TU76_RS22395 or TU76_RS14545

86. anteisoheptadecanoyl-phosphatidylserine decarboxylase, EC 4.1.1.65
   H+ + Phosphatidylserine (14-methyl-hexadecanoyl, anteiso-C17) => CO2 + Phosphatidylethanolamine (14-methyl-hexadecanoyl, anteiso-C17)  (cytoplasm)
   Genes: TU76_RS17780

87. isotetradecanoyl-glycerol-3-phosphate O-acyltransferase, EC 2.3.1.15
   Glycerol 3-phosphate + H+ + fa1coa,Iso-C14:0 CoA Isotetradecanoyl-CoA => 1-isotetradecanoyl-sn-glycerol 3-phosphate (12-methyl-tridecanoyl, iso-C14) + CoA  (cytoplasm)
   Genes: TU76_RS07510 or (TU76_RS01815 and TU76_RS19120)